A KEGG organism pathway
Organism: Solanum pennellii (Eukaryotes > Plants > Eudicots > Nightshade family)
Genes are placed on KEGG's reference pathway by orthology. The organism may not use every step.

Reactions
  trans,trans-Farnesyl diphosphate => Presqualene diphosphate. 2 trans,trans-Farnesyl diphosphate <=> Diphosphate + Presqualene diphosphate (R00702, EC 2.5.1.21). Catalysed by farnesyl-diphosphate farnesyltransferase: 107001734, 107001821, 107008117.
  Presqualene diphosphate => Squalene. Presqualene diphosphate + NADPH + H+ <=> Diphosphate + Squalene + NADP+ (R02872, EC 2.5.1.21). Catalysed by farnesyl-diphosphate farnesyltransferase: 107001734, 107001821, 107008117.
  Squalene => (S)-2,3-Epoxysqualene. Squalene + Oxygen + [Reduced NADPH---hemoprotein reductase] <=> (S)-2,3-Epoxysqualene + [Oxidized NADPH---hemoprotein reductase] + H2O (R02874, EC 1.14.14.17). Catalysed by squalene monooxygenase: 107011971, 107011974, 107017670.
  (S)-2,3-Epoxysqualene <=> Lupeol (R06466, EC 5.4.99.41). Catalysed by lupeol synthase: 107024535.
  (S)-2,3-Epoxysqualene <=> beta-Amyrin (R06469, EC 5.4.99.39). Catalysed by beta-amyrin synthase: 107005696, 107005698.
  trans,trans-Farnesyl diphosphate => Vetispiradiene. trans,trans-Farnesyl diphosphate <=> Vetispiradiene + Diphosphate (R06523, EC 4.2.3.21). Catalysed by vetispiradiene synthase: 107030098.
  Vetispiradiene => Solavetivol. Vetispiradiene + [Reduced NADPH---hemoprotein reductase] + Oxygen <=> Solavetivol + [Oxidized NADPH---hemoprotein reductase] + H2O (R09576, EC 1.14.14.151). Catalysed by premnaspirodiene oxygenase: 107017184.
  Solavetivol => Solavetivone. Solavetivol + [Reduced NADPH---hemoprotein reductase] + Oxygen <=> Solavetivone + [Oxidized NADPH---hemoprotein reductase] + 2 H2O (R09577, EC 1.14.14.151). Catalysed by premnaspirodiene oxygenase: 107017184.
  trans,trans-Farnesyl diphosphate => (-)-Germacrene D. trans,trans-Farnesyl diphosphate <=> (-)-Germacrene D + Diphosphate (R07648, EC 4.2.3.75). Catalysed by (-)-germacrene D synthase: 107005350, 107017446, 107025225, 107025236, 107025497, 107026541.
  trans,trans-Farnesyl diphosphate => Nerolidol. trans,trans-Farnesyl diphosphate + H2O <=> Nerolidol + Diphosphate (R08374, EC 4.2.3.48). Catalysed by (3S,6E)-nerolidol synthase: 107019618, 107032586.
  trans,trans-Farnesyl diphosphate => alpha-Farnesene. trans,trans-Farnesyl diphosphate <=> alpha-Farnesene + Diphosphate (R08696, EC 4.2.3.46). Catalysed by alpha-farnesene synthase: 107010686, 107010846, 107013096.
  (2E,6E)-Farnesol => 2-trans,6-trans-Farnesal. (2E,6E)-Farnesol + NAD+ <=> 2-trans,6-trans-Farnesal + NADH + H+ (R10412, EC 1.1.1.354). Catalysed by NAD+-dependent farnesol dehydrogenase: 107005370.
  trans,trans-Farnesyl diphosphate => Germacrene C. trans,trans-Farnesyl diphosphate <=> Germacrene C + Diphosphate (R09624, EC 4.2.3.60). Catalysed by germacrene C synthase: 107021846.

Compounds on the reference map, across all species
trans,trans-Farnesyl diphosphate; Squalene; (S)-2,3-Epoxysqualene; (2E,6E)-Farnesol; Pentalenene; Trichodiene; Aristolochene; (2Z,6E)-Farnesol; Presqualene diphosphate; 2-trans,6-trans-Farnesal; PR-toxin; Nivalenol; Tetrahymanol; Diplopterol; Diploptene; delta-Cadinene; Gossypol; alpha-Amyrin; beta-Amyrin; Lupeol; Taraxerol; Costunolide; Capsidiol; beta-Caryophyllene; alpha-Farnesene; beta-Farnesene; Germacrene B; Humulene; Longifolene; Nerolidol; beta-Selinene; Solavetivone; Vetispiradiene; Amorpha-4,11-diene; (+)-Germacrene A; (-)-Germacrene D; (1E,4S,5E,7R)-Germacra-1(10),5-dien-11-ol; (+)-epi-Isozizaene; Geosmin; (S)-beta-Bisabolene; gamma-Bisabolene; gamma-Humulene; (+)-Valencene; (5S)-Albaflavenol; Albaflavenone; (5R)-Albaflavenol; 8-epi-Cedrol; Germacra-1(10),4,11(13)-trien-12-ol; Germacrene A acid; 5-Epiaristolochene; Solavetivol; 24-Hydroxy-beta-amyrin; (+)-alpha-Santalene; (+)-alpha-Barbatene; (+)-delta-Selinene; (3R,6E)-Nerolidol; Germacrene C; (E)-gamma-Bisabolene; (E)-alpha-Bisabolene; (S)-beta-Macrocarpene; cis-Muurola-3,5-diene; Patchoulol; Isomultiflorenol; Cucurbitadienol; Protostadienol; Arabidiol; Dammarenediol-II; Thalianol; Germanicol; Dammara-20,24-diene; Camelliol C; Lupan-3beta,20-diol; (+)-beta-Chamigrene; Parkeol; Pentalen-13-al; (+)-beta-Caryophyllene; (+)-Caryolan-1-ol; 7-epi-alpha-Selinene; 5-epi-alpha-Selinene; Avermitilol; Achilleol B; alpha-seco-Amyrin; Marneral; beta-seco-Amyrin; Tirucalla-7,24-dien-3beta-ol; Baruol; (E)-2-epi-beta-Caryophyllene; (+)-epi-alpha-Bisabolol; (+)-Thujopsene

Name of this pathway: Sesquiterpenoid and triterpenoid biosynthesis - Solanum pennellii
KEGG pathway spen00909
Class: Metabolism > Metabolism of terpenoids and polyketides

Sesquiterpenoids (C15 terpenoids) are a group of terpenoids consisting of three isoprene units. They are derive from farnesyl diphosphate (FPP) and can be cyclized to produce various skeletal structures. Sesquiterpenoid biosynthesis begins with the loss of diphosphate from FPP under the action of sesquiterpene synthesis enzymes, generating an allylic cation that is highly susceptible to intramolecular attacks. Cyclization of the farnesyl cation may take place onto either of the remaining double bonds with the result that 6-, 10-, or 11-membered rings may be formed. Many sesquiterpenoids have been isolated from plants, fungi, marine organisms, and Streptomyces species. This map shows a few examples of acyclic and cyclic sesquiterpenoids.

Related pathways
  Steroid biosynthesis; Terpenoid backbone biosynthesis
